Organism: Cannabis sativa Purple Kush
Source: Csativa_pkCyc enzyme list, placed on PMN pathways by enzyme name (computationally predicted pathway/genome database)

Steps:
1. a triacyl-sn-glycerol + H2O => a 1,2-diacyl-sn-glycerol + a fatty acid + H+ (EC 3.1.1.34, 3.1.1.3)
   enzyme: TGL1, encoded by PK11633.1, PK14647.1, PK04997.1, PK11448.1, PK12319.1, PK14632.1, PK19593.1, PK08692.1, PK25751.1, PK19108.1, PK02255.1, PK04935.1, PK03064.1, PK09150.1, PK09163.1, PK23187.1, PK27133.1, PK24797.1, PK21435.1, PK27776.1, PK16417.1, PK18193.1, PK12321.1, PK01671.1, PK03303.1, PK07951.1, PK20142.1, PK22780.1, PK15088.1, PK15694.1, PK29218.1, PK27319.1, PK09969.1, PK12742.1, PK14863.1, PK12418.1, PK29038.1, PK09445.1, PK13164.1, PK16039.1, PK26320.1, PK02842.1, PK10875.1, PK21046.1, PK03391.1, PK10731.1, PK17381.1, PK13696.1, PK12150.1, PK23179.1, PK29752.1, PK18701.1, PK22835.1, PK20016.1, PK10615.1, PK07424.1, PK22094.1, PK19256.1, PK24352.1, PK22270.1, PK13902.1, PK23487.1, PK03109.1, PK12681.1, PK22997.1, PK07015.1, PK03347.1
   enzyme: TriacylGlycerol Lipase, encoded by PK02668.1
2. a 1,2-diacyl-sn-glycerol + H2O => a 2-acylglycerol + a fatty acid + H+ (EC 3.1.1.116, 3.1.1.79, 3.1.1.34)
   no enzyme is linked to this step in the database
3. a 2-acylglycerol + H2O => glycerol + a fatty acid + H+ (EC 3.1.1.23, 3.1.1.79)
   enzyme: 2-monoacylglycerol acylhydrolase, encoded by PK09176.1, PK07266.1, PK23286.1, PK05613.1

Genes (72): PK11633.1, PK14647.1, PK04997.1, PK11448.1, PK12319.1, PK14632.1, PK19593.1, PK08692.1, PK25751.1, PK19108.1, PK02255.1, PK04935.1, PK03064.1, PK09150.1, PK09163.1, PK23187.1, PK27133.1, PK24797.1, PK21435.1, PK27776.1, PK16417.1, PK18193.1, PK12321.1, PK01671.1, PK03303.1, PK07951.1, PK20142.1, PK22780.1, PK15088.1, PK15694.1, PK29218.1, PK27319.1, PK09969.1, PK12742.1, PK14863.1, PK12418.1, PK02668.1, PK29038.1, PK09445.1, PK13164.1, PK16039.1, PK26320.1, PK02842.1, PK10875.1, PK21046.1, PK03391.1, PK10731.1, PK17381.1, PK13696.1, PK12150.1, PK23179.1, PK29752.1, PK18701.1, PK22835.1, PK20016.1, PK10615.1, PK07424.1, PK22094.1, PK19256.1, PK24352.1, PK22270.1, PK13902.1, PK23487.1, PK03109.1, PK12681.1, PK22997.1, PK07015.1, PK03347.1, PK09176.1, PK07266.1, PK23286.1, PK05613.1

The pathway described above is: triacylglycerol degradation

Identifier: LIPAS-PWY
Synonyms: triacylglyceride degradation; triacylglycerol hydrolysis; lipolysis
Pathway class: Fatty Acid and Lipid Degradation
Linked pathways: a 1-monoglyceride -> monoacylglycerol metabolism; a triglyceride -> diacylglycerol and triacylglycerol biosynthesis
Evidence in the reference record: computational

Summary (from the reference record of this pathway):
Triacylglycerol (TAG) degradation is critical to many plants for which lipids rather than carbohydrates are the major seed storage reserves. The breakdown of the seed storage lipid provides carbon skeletons and energy that can drive postgerminative plant growth before the plant root system and photosynthetic capacity are fully established. TAG degradation occurs in the seed oil body where TAG is deposited and stored. The liberated free fatty acids are transported to glyoxysomes where they are converted to acetyl-CoAs via the beta oxidation pathway (fatty acid β-oxidation II (peroxisome)). The acetyl-CoAs are eventually converted to carbohydrates via glyoxylate cycle (superpathway of glyoxylate cycle and fatty acid degradation). It is generally thought that the hydrolytic attack of TAG primarily occurs at the sn-1 or sn-3 positions but not the sn-2 position. Sn-2 monoacylglycerols are naturally racemized to sn-1 monoacylglycerols to be completely hydrolyzed by monoacylglycerol lipases (pg255 in). Despite the importance of the pathway for plants, there is still not much known about the plant enzymes and genes of the pathway, especially di- and mono-acylglycerol lipases. To date, only an Arabidopsis triacylglycerol lipase has been biochemically and genetically proven to play a role in the breakdown of seed storage TAG during seed germination.
